Pathway: Spliceosome - Dryobates pubescens (Downy woodpecker)
KEGG pathway dpub03040
Organism: Dryobates pubescens (Downy woodpecker) (Eukaryotes > Animals > Birds > other Telluraves)
Genes are placed on KEGG's reference pathway by orthology. The organism may not use every step.
Class: Genetic Information Processing > Transcription

After transcription, eukaryotic mRNA precursors contain protein-coding exons and noncoding introns. In the following splicing, introns are excised and exons are joined by a macromolecular complex, the spliceosome. The standard spliceosome is made up of five small nuclear ribonucleoproteins (snRNPs), U1, U2, U4, U5, and U6 snRNPs, and several spliceosome-associated proteins (SAPs). Spliceosomes are not a simple stable complex, but a dynamic family of particles that assemble on the mRNA precursor and help fold it into a conformation that allows transesterification to proceed. Various spliceosome forms (e.g. A-, B- and C-complexes) have been identified.

Genes:
DDX46 (104310184): LOW QUALITY PROTEIN: probable ATP-dependent RNA helicase DDX46 [K12811; EC 5.6.2.7]
DHX38 (104307846): pre-mRNA-splicing factor ATP-dependent RNA helicase PRP16 [K12815; EC 5.6.2.6]
CDC40 (104296637): pre-mRNA-processing factor 17 [K12816]
PRPF18 (104300035): pre-mRNA-splicing factor 18 [K12817]
DHX8 (104300559): ATP-dependent RNA helicase DHX8 [K12818; EC 5.6.2.6]
SLU7 (104303961): pre-mRNA-splicing factor SLU7 isoform X1 [K12819]
DHX15 (104304201): putative pre-mRNA-splicing factor ATP-dependent RNA helicase DHX15 [K12820; EC 5.6.2.6]
SNRPB (104301415): small nuclear ribonucleoprotein-associated proteins B and B' [K11086]
SNRPD1 (104298293): small nuclear ribonucleoprotein Sm D1 isoform X1 [K11087]
SNRPD2 (104296117): small nuclear ribonucleoprotein Sm D2 [K11096]
SNRPD3 (104309639): small nuclear ribonucleoprotein Sm D3 [K11088]
SNRPE (104305405): small nuclear ribonucleoprotein E [K11097]
SNRPF (104299190): small nuclear ribonucleoprotein F [K11098]
SNRPG (104310143): small nuclear ribonucleoprotein G [K11099]
SNRNP70 (104297607): uncharacterized protein LOC104297607 [K11093]
SNRPC (104305374): U1 small nuclear ribonucleoprotein C [K11095]
PRPF40A (104296951): pre-mRNA-processing factor 40 homolog A [K12821]
RBM25 (104300334): LOW QUALITY PROTEIN: RNA-binding protein 25 [K12822]
DDX5 (104302212): probable ATP-dependent RNA helicase DDX5 [K12823; EC 5.6.2.7]
TCERG1 (104301883): transcription elongation regulator 1 [K12824]
SNRPA1 (104299707): U2 small nuclear ribonucleoprotein A' [K11092]
SNRPB2 (104305977): U2 small nuclear ribonucleoprotein B'' [K11094]
SF3A1 (104309024): splicing factor 3A subunit 1 [K12825]
SF3A2 (104300749): splicing factor 3A subunit 2 [K12826]
SF3A3 (104307344): splicing factor 3A subunit 3 [K12827]
SF3B1 (104309278): splicing factor 3B subunit 1 isoform X1 [K12828]
SF3B3 (104305075): splicing factor 3B subunit 3 [K12830]
SF3B5 (104307721): splicing factor 3B subunit 5 [K12832]
SF3B6 (104304559): splicing factor 3B subunit 6 [K12833]
PHF5A (104301994): PHD finger-like domain-containing protein 5A [K12834]
DDX42 (104309236): ATP-dependent RNA helicase DDX42 [K12835; EC 5.6.2.7]
U2AF1 (104305009): splicing factor U2AF 35 kDa subunit isoform X1 [K12836]
PUF60 (104297201): LOW QUALITY PROTEIN: poly(U)-binding-splicing factor PUF60 [K12838]
SMNDC1 (104307114): survival of motor neuron-related-splicing factor 30 [K12839]
RBM17 (104300012): splicing factor 45 [K12840]
CHERP (104308638): calcium homeostasis endoplasmic reticulum protein [K12841]
U2SURP (104296490): U2 snRNP-associated SURP motif-containing protein [K12842]
RP9 (104304267): retinitis pigmentosa 9 protein [K19604]
LSM3 (104308106): U6 snRNA-associated Sm-like protein LSm3 [K12622]
LSM4 (104300787): U6 snRNA-associated Sm-like protein LSm4 [K12623]
LSM5 (104298263): U6 snRNA-associated Sm-like protein LSm5 [K12624]
LSM6 (104296888): U6 snRNA-associated Sm-like protein LSm6 [K12625]
LSM7 (104308512): U6 snRNA-associated Sm-like protein LSm7 [K12626]
LSM8 (104309177): LSM8 homolog, U6 small nuclear RNA associated [K12627]
PRPF3 (104307327): U4/U6 small nuclear ribonucleoprotein Prp3 [K12843]
PRPF4 (104296963): U4/U6 small nuclear ribonucleoprotein Prp4 [K12662]
PPIH (104305476): peptidyl-prolyl cis-trans isomerase H [K09567; EC 5.2.1.8]
SNU13 (104302078): NHP2-like protein 1 [K12845]
USP39 (104308611): U4/U6.U5 tri-snRNP-associated protein 2 [K12847]
ZMAT2 (104304289): zinc finger matrin-type protein 2 [K12848]
PRPF38A (104307022): pre-mRNA-splicing factor 38A [K12849]
PRPF38B (104300594): pre-mRNA-splicing factor 38B [K12850]
EFTUD2 (104308072): 116 kDa U5 small nuclear ribonucleoprotein component [K12852]
SNRNP200 (104298252): U5 small nuclear ribonucleoprotein 200 kDa helicase [K12854; EC 5.6.2.6]
PRPF6 (104301397): pre-mRNA-processing factor 6 [K12855]
PRPF8 (104302828): pre-mRNA-processing-splicing factor 8 [K12856]
SNRNP40 (104306450): U5 small nuclear ribonucleoprotein 40 kDa protein [K12857]
DDX23 (104296282): probable ATP-dependent RNA helicase DDX23 [K12858; EC 5.6.2.7]
TXNL4A (104299599): thioredoxin-like protein 4A [K12859]
PRPF19 (104296261): pre-mRNA-processing factor 19 [K10599; EC 2.3.2.27]
CDC5L (104304540): cell division cycle 5-like protein [K12860]
PLRG1 (104298340): pleiotropic regulator 1 isoform X1 [K12862]
CWC15 (104305290): spliceosome-associated protein CWC15 homolog [K12863]
CTNNBL1 (104301411): beta-catenin-like protein 1 [K12864]
HSPA8 (104302629): heat shock cognate 71 kDa protein isoform X1 [K03283]
WBP11 (104298436): WW domain-binding protein 11 [K12866]
104300429: SNW domain-containing protein 1-like [K06063]
SNW1 (104308181): SNW domain-containing protein 1 [K06063]
SYF2 (104307488): pre-mRNA-splicing factor SYF2 [K12868]
CRNKL1 (104304477): crooked neck-like protein 1 [K12869]
ISY1 (104301893): pre-mRNA-splicing factor ISY1 homolog [K12870]
PPIL1 (104304305): peptidyl-prolyl cis-trans isomerase-like 1 [K12733; EC 5.2.1.8]
PPIE (104307376): peptidyl-prolyl cis-trans isomerase E [K09564; EC 5.2.1.8]
CCDC12 (104306774): coiled-coil domain-containing protein 12 [K12871]
RBM22 (104296298): pre-mRNA-splicing factor RBM22 [K12872]
BUD31 (104296996): protein BUD31 homolog [K12873]
AQR (104310292): intron-binding protein aquarius [K12874]
EIF4A3 (104301274): LOW QUALITY PROTEIN: eukaryotic initiation factor 4A-III [K13025; EC 5.6.2.7]
MAGOH (104307016): protein mago nashi homolog [K12877]
104307047: protein mago nashi homolog [K12877]
THOC1 (104307753): LOW QUALITY PROTEIN: THO complex subunit 1 [K12878]
THOC2 (104299554): THO complex subunit 2 [K12879]
THOC3 (104303983): THO complex subunit 3 [K12880]
ALYREF (104297986): THO complex subunit 4 [K12881]
NCBP1 (104300118): nuclear cap-binding protein subunit 1 [K12882]
104296347: nuclear cap-binding protein subunit 2 [K12883]
NCBP2 (104307673): nuclear cap-binding protein subunit 2 [K12883]
HNRNPA3 (104305738): heterogeneous nuclear ribonucleoprotein A3 [K12741]
RBMX (104303617): RNA-binding motif protein, X chromosome isoform X1 [K12885]
104300681: heterogeneous nuclear ribonucleoprotein K-like [K12886]
HNRNPK (104302617): heterogeneous nuclear ribonucleoprotein K [K12886]
HNRNPM (104300742): LOW QUALITY PROTEIN: heterogeneous nuclear ribonucleoprotein M [K12887]
HNRNPU (104300619): heterogeneous nuclear ribonucleoprotein U [K12888]
SRSF1 (104307791): serine/arginine-rich splicing factor 1 [K12890]
SRSF2 (104297905): LOW QUALITY PROTEIN: serine/arginine-rich splicing factor 2 [K12891]
SRSF3 (104302152): serine/arginine-rich splicing factor 3 [K12892]
104297291: serine/arginine-rich splicing factor 5-like isoform X1 [K12893]
SRSF5 (104300344): serine/arginine-rich splicing factor 5 isoform X1 [K12893]
SRSF6 (104304493): LOW QUALITY PROTEIN: serine/arginine-rich splicing factor 6-like [K12893]
SRSF4 (104309309): serine/arginine-rich splicing factor 4 [K12893]
SRSF7 (104301315): serine/arginine-rich splicing factor 7 [K12896]
TRA2B (104299280): transformer-2 protein homolog beta isoform X1 [K12897]
TRA2A (104307610): transformer-2 protein homolog alpha [K12897]
SRSF10 (104307387): serine/arginine-rich splicing factor 10 isoform X1 [K12900]
